Organism: Wallemia mellicola CBS 633.66. Proteins placed by automatic annotation (unreviewed entries).

Member. Genes: WALSEDRAFT_27967 (I4YFI9)
  ATP + H2O = ADP + phosphate + H(+) [RHEA:13065]
Other members. Genes: MEF1 (WALSEDRAFT_35700, I4YH15)

Pathway: polypeptide chain elongation (protein biosynthesis) in Wallemia mellicola CBS 633.66.
